Organism: Pseudideonella sakaiensis. Proteins placed by automatic annotation (unreviewed entries).

Sub-pathway: malonyl-CoA from acetyl-CoA
Step 1 of 1: biotin carboxylase (EC 6.3.4.14). Genes: ISF6_0857 (A0A0K8NY07)
  N(6)-biotinyl-L-lysyl-[protein] + hydrogencarbonate + ATP = N(6)-carboxybiotinyl-L-lysyl-[protein] + ADP + phosphate + H(+) [RHEA:13501]
Step 1 of 1: acetyl-CoA carboxytransferase (EC 2.1.3.15). Genes: accA (ISF6_1444, A0A0K8NZ69), accD (ISF6_2408, A0A0K8P1S0)
  N(6)-carboxybiotinyl-L-lysyl-[protein] + acetyl-CoA = N(6)-biotinyl-L-lysyl-[protein] + malonyl-CoA [RHEA:54728]

Pathway: malonyl-CoA biosynthesis (lipid metabolism) in Pseudideonella sakaiensis.
